Transport in Photobacterium phosphoreum (part 1 of 2)
Subsystem of Photobacterium_phosphoreum_S48_bc43_testmultiplegenomes (TheMEMOLab/SalmonMicrobialGenomeAtlas_SMGA), a genome-scale metabolic model of Photobacterium phosphoreum. It holds 151 reactions and 303 genes.
The model file names no subsystems; reactions are grouped by the subsystem or pathway that their identifiers have in BiGG, VMH, KEGG or MetaCyc, so a group may be only a fragment of its pathway.

- Trehalose [extracellular space] + Phosphoenolpyruvate [cytosol] ⇌ Pyruvate [cytosol] + Alpha,alpha'-Trehalose 6-phosphate [cytosol]. trehalose transport via PEP Pyr PTS, encoded by Photobacterium_phosphoreum_S48_bc43__testmultiplegenomes.RAST.CDS.3510 or Photobacterium_phosphoreum_S48_bc43__testmultiplegenomes.RAST.CDS.975 or Photobacterium_phosphoreum_S48_bc43__testmultiplegenomes.RAST.CDS.3511.
- N-Acetyl-D-glucosamine [extracellular space] + Phosphoenolpyruvate [cytosol] ⇌ Pyruvate [cytosol] + N-Acetyl-D-glucosamine 6-phosphate [cytosol]. N Acetyl D glucosamine transport via PEP Pyr PTS, encoded by Photobacterium_phosphoreum_S48_bc43__testmultiplegenomes.RAST.CDS.975 or Photobacterium_phosphoreum_S48_bc43__testmultiplegenomes.RAST.CDS.3511 or Photobacterium_phosphoreum_S48_bc43__testmultiplegenomes.RAST.CDS.3510.
- Arbutin [extracellular space] + Phosphoenolpyruvate [cytosol] ⇌ Pyruvate [cytosol] + Arbutin 6-phosphate [cytosol]. arbutin transport via PEP Pyr PTS, encoded by Photobacterium_phosphoreum_S48_bc43__testmultiplegenomes.RAST.CDS.3511 or Photobacterium_phosphoreum_S48_bc43__testmultiplegenomes.RAST.CDS.975 or Photobacterium_phosphoreum_S48_bc43__testmultiplegenomes.RAST.CDS.3510.
- Cellobiose [extracellular space] + Phosphoenolpyruvate [cytosol] ⇌ Pyruvate [cytosol] + 6-Phospho-beta-D-glucosyl-(1,4)-D-glucose [cytosol]. cellobiose transport via PEP Pyr PTS, encoded by Photobacterium_phosphoreum_S48_bc43__testmultiplegenomes.RAST.CDS.3904.
- D-Fructose [extracellular space] + Phosphoenolpyruvate [cytosol] ⇌ Pyruvate [cytosol] + D-Fructose 1-phosphate [cytosol]. D fructose transport via PEP Pyr PTS, encoded by Photobacterium_phosphoreum_S48_bc43__testmultiplegenomes.RAST.CDS.1644 or (Photobacterium_phosphoreum_S48_bc43__testmultiplegenomes.RAST.CDS.3510 or Photobacterium_phosphoreum_S48_bc43__testmultiplegenomes.RAST.CDS.3511 or Photobacterium_phosphoreum_S48_bc43__testmultiplegenomes.RAST.CDS.975) or Photobacterium_phosphoreum_S48_bc43__testmultiplegenomes.RAST.CDS.1644 or (Photobacterium_phosphoreum_S48_bc43__testmultiplegenomes.RAST.CDS.1647 or Photobacterium_phosphoreum_S48_bc43__testmultiplegenomes.RAST.CDS.1646) or (Photobacterium_phosphoreum_S48_bc43__testmultiplegenomes.RAST.CDS.1646 or Photobacterium_phosphoreum_S48_bc43__testmultiplegenomes.RAST.CDS.3460 or Photobacterium_phosphoreum_S48_bc43__testmultiplegenomes.RAST.CDS.1647).
- Galactitol [extracellular space] + Phosphoenolpyruvate [cytosol] ⇌ Pyruvate [cytosol] + Galactitol 1-phosphate [cytosol]. Galactitol transport via PEP Pyr PTS, encoded by Photobacterium_phosphoreum_S48_bc43__testmultiplegenomes.RAST.CDS.3510 or Photobacterium_phosphoreum_S48_bc43__testmultiplegenomes.RAST.CDS.3511 or Photobacterium_phosphoreum_S48_bc43__testmultiplegenomes.RAST.CDS.975.
- D-Glucosamine [extracellular space] + Phosphoenolpyruvate [cytosol] ⇌ Pyruvate [cytosol] + D-Glucosamine 6-phosphate [cytosol]. D glucosamine transport via PEP Pyr PTS, encoded by Photobacterium_phosphoreum_S48_bc43__testmultiplegenomes.RAST.CDS.975 or Photobacterium_phosphoreum_S48_bc43__testmultiplegenomes.RAST.CDS.3511 or Photobacterium_phosphoreum_S48_bc43__testmultiplegenomes.RAST.CDS.3510.
- Maltose [extracellular space] + Phosphoenolpyruvate [cytosol] ⇌ Pyruvate [cytosol] + Maltose 6'-phosphate [cytosol]. maltose transport via PEP Pyr PTS, encoded by (Photobacterium_phosphoreum_S48_bc43__testmultiplegenomes.RAST.CDS.975 or Photobacterium_phosphoreum_S48_bc43__testmultiplegenomes.RAST.CDS.3511 or Photobacterium_phosphoreum_S48_bc43__testmultiplegenomes.RAST.CDS.3510) or (Photobacterium_phosphoreum_S48_bc43__testmultiplegenomes.RAST.CDS.2402 or Photobacterium_phosphoreum_S48_bc43__testmultiplegenomes.RAST.CDS.374 or Photobacterium_phosphoreum_S48_bc43__testmultiplegenomes.RAST.CDS.373 or Photobacterium_phosphoreum_S48_bc43__testmultiplegenomes.RAST.CDS.375 or Photobacterium_phosphoreum_S48_bc43__testmultiplegenomes.RAST.CDS.4135) or (Photobacterium_phosphoreum_S48_bc43__testmultiplegenomes.RAST.CDS.4135 or Photobacterium_phosphoreum_S48_bc43__testmultiplegenomes.RAST.CDS.375 or Photobacterium_phosphoreum_S48_bc43__testmultiplegenomes.RAST.CDS.374 or Photobacterium_phosphoreum_S48_bc43__testmultiplegenomes.RAST.CDS.2402 or Photobacterium_phosphoreum_S48_bc43__testmultiplegenomes.RAST.CDS.373).
- D-Mannose [extracellular space] + Phosphoenolpyruvate [cytosol] ⇌ Pyruvate [cytosol] + D-Mannose 6-phosphate [cytosol]. D mannose transport via PEP Pyr PTS, encoded by (Photobacterium_phosphoreum_S48_bc43__testmultiplegenomes.RAST.CDS.975 or Photobacterium_phosphoreum_S48_bc43__testmultiplegenomes.RAST.CDS.3511 or Photobacterium_phosphoreum_S48_bc43__testmultiplegenomes.RAST.CDS.3510) or (Photobacterium_phosphoreum_S48_bc43__testmultiplegenomes.RAST.CDS.2725 or Photobacterium_phosphoreum_S48_bc43__testmultiplegenomes.RAST.CDS.2724 or Photobacterium_phosphoreum_S48_bc43__testmultiplegenomes.RAST.CDS.2723) or (Photobacterium_phosphoreum_S48_bc43__testmultiplegenomes.RAST.CDS.2723 or Photobacterium_phosphoreum_S48_bc43__testmultiplegenomes.RAST.CDS.2724 or Photobacterium_phosphoreum_S48_bc43__testmultiplegenomes.RAST.CDS.2725) or (Photobacterium_phosphoreum_S48_bc43__testmultiplegenomes.RAST.CDS.2724 or Photobacterium_phosphoreum_S48_bc43__testmultiplegenomes.RAST.CDS.2723 or Photobacterium_phosphoreum_S48_bc43__testmultiplegenomes.RAST.CDS.2725).
- 2 Phosphate [cytosol] + D-Mannose 6-phosphate [extracellular space] ⇌ 2 Phosphate [extracellular space] + D-Mannose 6-phosphate [cytosol]. Mannose 6 phosphate transport via phosphate antiport periplasm, encoded by Photobacterium_phosphoreum_S48_bc43__testmultiplegenomes.RAST.CDS.3549.
- D-Mannitol [extracellular space] + Phosphoenolpyruvate [cytosol] ⇌ Pyruvate [cytosol] + D-Mannitol 1-phosphate [cytosol]. mannitol transport via PEP Pyr PTS, encoded by Photobacterium_phosphoreum_S48_bc43__testmultiplegenomes.RAST.CDS.975 or Photobacterium_phosphoreum_S48_bc43__testmultiplegenomes.RAST.CDS.3511 or Photobacterium_phosphoreum_S48_bc43__testmultiplegenomes.RAST.CDS.3510.
- Salicin [extracellular space] + Phosphoenolpyruvate [cytosol] ⇌ Pyruvate [cytosol] + salc6p [cytosol]. salicin transport via PEP Pyr PTS, encoded by Photobacterium_phosphoreum_S48_bc43__testmultiplegenomes.RAST.CDS.3510 or Photobacterium_phosphoreum_S48_bc43__testmultiplegenomes.RAST.CDS.975 or Photobacterium_phosphoreum_S48_bc43__testmultiplegenomes.RAST.CDS.3511.
- Sucrose [extracellular space] + Phosphoenolpyruvate [cytosol] ⇌ Pyruvate [cytosol] + Sucrose 6-phosphate [cytosol]. sucrose transport via PEP Pyr PTS, encoded by Photobacterium_phosphoreum_S48_bc43__testmultiplegenomes.RAST.CDS.975 or Photobacterium_phosphoreum_S48_bc43__testmultiplegenomes.RAST.CDS.3511 or Photobacterium_phosphoreum_S48_bc43__testmultiplegenomes.RAST.CDS.3510.
- N-Acetylmuramate [extracellular space] + Phosphoenolpyruvate [cytosol] ⇌ Pyruvate [cytosol] + N-acetylmuramate 6-phosphate [cytosol]. N acetylmuramate transport via PEP Pyr PTS periplasm, encoded by Photobacterium_phosphoreum_S48_bc43__testmultiplegenomes.RAST.CDS.4115 or Photobacterium_phosphoreum_S48_bc43__testmultiplegenomes.RAST.CDS.4115.
- D-Sorbitol [extracellular space] + Phosphoenolpyruvate [cytosol] ⇌ Pyruvate [cytosol] + D-Sorbitol 6-phosphate [cytosol]. D sorbitol transport via PEP Pyr PTS periplasm, encoded by Photobacterium_phosphoreum_S48_bc43__testmultiplegenomes.RAST.CDS.3511 or Photobacterium_phosphoreum_S48_bc43__testmultiplegenomes.RAST.CDS.975 or Photobacterium_phosphoreum_S48_bc43__testmultiplegenomes.RAST.CDS.3510.
- ATP [cytosol] + H2O [cytosol] + Phosphate [extracellular space] → H+ [cytosol] + ADP [cytosol] + 2 Phosphate [cytosol]. phosphate transporting ATPase (EC 3.6.3.27, 3.A.1.7.-, 7.3.2.1), encoded by (Photobacterium_phosphoreum_S48_bc43__testmultiplegenomes.RAST.CDS.833 or Photobacterium_phosphoreum_S48_bc43__testmultiplegenomes.RAST.CDS.2280 or Photobacterium_phosphoreum_S48_bc43__testmultiplegenomes.RAST.CDS.4358) or (Photobacterium_phosphoreum_S48_bc43__testmultiplegenomes.RAST.CDS.840 or Photobacterium_phosphoreum_S48_bc43__testmultiplegenomes.RAST.CDS.2283 or Photobacterium_phosphoreum_S48_bc43__testmultiplegenomes.RAST.CDS.2282 or Photobacterium_phosphoreum_S48_bc43__testmultiplegenomes.RAST.CDS.2281) or (Photobacterium_phosphoreum_S48_bc43__testmultiplegenomes.RAST.CDS.844 or Photobacterium_phosphoreum_S48_bc43__testmultiplegenomes.RAST.CDS.2285) or (Photobacterium_phosphoreum_S48_bc43__testmultiplegenomes.RAST.CDS.2284 or Photobacterium_phosphoreum_S48_bc43__testmultiplegenomes.RAST.CDS.841 or Photobacterium_phosphoreum_S48_bc43__testmultiplegenomes.RAST.CDS.843 or Photobacterium_phosphoreum_S48_bc43__testmultiplegenomes.RAST.CDS.842).
- ATP [cytosol] + H2O [cytosol] + Protoheme [extracellular space] → H+ [cytosol] + ADP [cytosol] + Phosphate [cytosol] + Protoheme [cytosol]. Heme transport via ABC system, encoded by Photobacterium_phosphoreum_S48_bc43__testmultiplegenomes.RAST.CDS.1072 or Photobacterium_phosphoreum_S48_bc43__testmultiplegenomes.RAST.CDS.1073 or Photobacterium_phosphoreum_S48_bc43__testmultiplegenomes.RAST.CDS.1071 or Photobacterium_phosphoreum_S48_bc43__testmultiplegenomes.RAST.CDS.1074.
- ATP [cytosol] + H2O [cytosol] + Manganese [extracellular space] → H+ [cytosol] + ADP [cytosol] + Phosphate [cytosol] + Manganese [cytosol]. ABC type manganese permease complex (EC 3.6.3.35, 3.A.1.15.-, 7.2.2.c), encoded by Photobacterium_phosphoreum_S48_bc43__testmultiplegenomes.RAST.CDS.4385 and (Photobacterium_phosphoreum_S48_bc43__testmultiplegenomes.RAST.CDS.4387 or Photobacterium_phosphoreum_S48_bc43__testmultiplegenomes.RAST.CDS.4388) and Photobacterium_phosphoreum_S48_bc43__testmultiplegenomes.RAST.CDS.4389 and Photobacterium_phosphoreum_S48_bc43__testmultiplegenomes.RAST.CDS.4386.
- ATP [cytosol] + H2O [cytosol] + Zinc [extracellular space] → H+ [cytosol] + ADP [cytosol] + Phosphate [cytosol] + Zinc [cytosol]. zinc transport via ABC system (EC 3.A.1.15.-, 7.2.2.s), encoded by (Photobacterium_phosphoreum_S48_bc43__testmultiplegenomes.RAST.CDS.1216 or Photobacterium_phosphoreum_S48_bc43__testmultiplegenomes.RAST.CDS.4688) or (Photobacterium_phosphoreum_S48_bc43__testmultiplegenomes.RAST.CDS.4689 or Photobacterium_phosphoreum_S48_bc43__testmultiplegenomes.RAST.CDS.4690 or Photobacterium_phosphoreum_S48_bc43__testmultiplegenomes.RAST.CDS.1214) or (Photobacterium_phosphoreum_S48_bc43__testmultiplegenomes.RAST.CDS.4824 and (Photobacterium_phosphoreum_S48_bc43__testmultiplegenomes.RAST.CDS.1215 or Photobacterium_phosphoreum_S48_bc43__testmultiplegenomes.RAST.CDS.4691)).
- ATP [cytosol] + H2O [cytosol] + Sulfate [extracellular space] → H+ [cytosol] + ADP [cytosol] + Phosphate [cytosol] + Sulfate [cytosol]. sulfate transporting ATPase (EC 3.6.3.25), encoded by Photobacterium_phosphoreum_S48_bc43__testmultiplegenomes.RAST.CDS.979.
- H+ [extracellular space] + Sulfate [extracellular space] ⇌ H+ [cytosol] + Sulfate [cytosol]. sulfate transport in via proton symport (EC 2.A.53.-.-), encoded by Photobacterium_phosphoreum_S48_bc43__testmultiplegenomes.RAST.CDS.2431 or Photobacterium_phosphoreum_S48_bc43__testmultiplegenomes.RAST.CDS.2432 or Photobacterium_phosphoreum_S48_bc43__testmultiplegenomes.RAST.CDS.1124 or Photobacterium_phosphoreum_S48_bc43__testmultiplegenomes.RAST.CDS.2855.
- ATP [cytosol] + H2O [cytosol] + L-Arginine [extracellular space] → H+ [cytosol] + ADP [cytosol] + Phosphate [cytosol] + L-Arginine [cytosol]. ATP phosphohydrolase polar amino acid importing (EC 3.6.3.21, 3.A.1.3.-), encoded by Photobacterium_phosphoreum_S48_bc43__testmultiplegenomes.RAST.CDS.2135 or Photobacterium_phosphoreum_S48_bc43__testmultiplegenomes.RAST.CDS.2133 or Photobacterium_phosphoreum_S48_bc43__testmultiplegenomes.RAST.CDS.2136 or Photobacterium_phosphoreum_S48_bc43__testmultiplegenomes.RAST.CDS.2134.
- L-Arginine [extracellular space] + H+ [extracellular space] ⇌ H+ [cytosol] + L-Arginine [cytosol]. TRANS RXNBWI 115637cemaizeexpARG, encoded by unknown gene.
- L-Arginine [extracellular space] + Ornithine [cytosol] ⇌ Ornithine [extracellular space] + L-Arginine [cytosol]. arginineornithine antiporter periplasm, encoded by Photobacterium_phosphoreum_S48_bc43__testmultiplegenomes.RAST.CDS.4029 or Photobacterium_phosphoreum_S48_bc43__testmultiplegenomes.RAST.CDS.2008 or Photobacterium_phosphoreum_S48_bc43__testmultiplegenomes.RAST.CDS.591.
- Putrescine [extracellular space] + Ornithine [cytosol] ⇌ Ornithine [extracellular space] + Putrescine [cytosol]. putrescineornithine antiporter periplasm, encoded by Photobacterium_phosphoreum_S48_bc43__testmultiplegenomes.RAST.CDS.1352 or Photobacterium_phosphoreum_S48_bc43__testmultiplegenomes.RAST.CDS.71 or Photobacterium_phosphoreum_S48_bc43__testmultiplegenomes.RAST.CDS.1353 or Photobacterium_phosphoreum_S48_bc43__testmultiplegenomes.RAST.CDS.72 or Photobacterium_phosphoreum_S48_bc43__testmultiplegenomes.RAST.CDS.67 or Photobacterium_phosphoreum_S48_bc43__testmultiplegenomes.RAST.CDS.64 or Photobacterium_phosphoreum_S48_bc43__testmultiplegenomes.RAST.CDS.70.
- ATP [cytosol] + H2O [cytosol] + Urea [extracellular space] → H+ [cytosol] + ADP [cytosol] + Phosphate [cytosol] + Urea [cytosol]. Urea ABC transport, encoded by Photobacterium_phosphoreum_S48_bc43__testmultiplegenomes.RAST.CDS.2533 or Photobacterium_phosphoreum_S48_bc43__testmultiplegenomes.RAST.CDS.2536 or Photobacterium_phosphoreum_S48_bc43__testmultiplegenomes.RAST.CDS.2532 or Photobacterium_phosphoreum_S48_bc43__testmultiplegenomes.RAST.CDS.2531 or (Photobacterium_phosphoreum_S48_bc43__testmultiplegenomes.RAST.CDS.2535 or Photobacterium_phosphoreum_S48_bc43__testmultiplegenomes.RAST.CDS.2534).
- ATP [cytosol] + H2O [cytosol] + D-Ribose [extracellular space] → H+ [cytosol] + ADP [cytosol] + Phosphate [cytosol] + D-Ribose [cytosol]. monosaccharide transporting ATPase (EC 3.6.3.17), encoded by Photobacterium_phosphoreum_S48_bc43__testmultiplegenomes.RAST.CDS.3615.
- ATP [cytosol] + H2O [cytosol] + D-Galactose [extracellular space] → H+ [cytosol] + ADP [cytosol] + Phosphate [cytosol] + D-Galactose [cytosol]. D galactose transport via ABC system, encoded by Photobacterium_phosphoreum_S48_bc43__testmultiplegenomes.RAST.CDS.4394 or Photobacterium_phosphoreum_S48_bc43__testmultiplegenomes.RAST.CDS.4393 or Photobacterium_phosphoreum_S48_bc43__testmultiplegenomes.RAST.CDS.4392.
- D-Galactose [extracellular space] + H+ [extracellular space] ⇌ H+ [cytosol] + D-Galactose [cytosol]. D galactose transport in via proton symport, encoded by Photobacterium_phosphoreum_S48_bc43__testmultiplegenomes.RAST.CDS.4638 or (Photobacterium_phosphoreum_S48_bc43__testmultiplegenomes.RAST.CDS.3616 or Photobacterium_phosphoreum_S48_bc43__testmultiplegenomes.RAST.CDS.3617).
- ATP [cytosol] + H2O [cytosol] + Putrescine [extracellular space] → H+ [cytosol] + ADP [cytosol] + Phosphate [cytosol] + Putrescine [cytosol]. putrescine transport via ABC system (EC 3.6.3.31), encoded by Photobacterium_phosphoreum_S48_bc43__testmultiplegenomes.RAST.CDS.1829 or (Photobacterium_phosphoreum_S48_bc43__testmultiplegenomes.RAST.CDS.1828 or Photobacterium_phosphoreum_S48_bc43__testmultiplegenomes.RAST.CDS.3644 or Photobacterium_phosphoreum_S48_bc43__testmultiplegenomes.RAST.CDS.4665) or Photobacterium_phosphoreum_S48_bc43__testmultiplegenomes.RAST.CDS.1831 or Photobacterium_phosphoreum_S48_bc43__testmultiplegenomes.RAST.CDS.1830.
- ATP [cytosol] + H2O [cytosol] + Maltose [extracellular space] → H+ [cytosol] + ADP [cytosol] + Phosphate [cytosol] + Maltose [cytosol]. TRANS RXNAVI 26732cebrachyexpCPD 3609 (EC 3.6.3.18, 3.6.3.19, 3.A.1.1.-), encoded by Photobacterium_phosphoreum_S48_bc43__testmultiplegenomes.RAST.CDS.2269.
- ATP [cytosol] + H2O [cytosol] + Nickel [extracellular space] → H+ [cytosol] + ADP [cytosol] + Phosphate [cytosol] + Nickel [cytosol]. nickel transport via ABC system (EC 3.6.3.24, 7.2.2.i), encoded by Photobacterium_phosphoreum_S48_bc43__testmultiplegenomes.RAST.CDS.3492 or (Photobacterium_phosphoreum_S48_bc43__testmultiplegenomes.RAST.CDS.108 or Photobacterium_phosphoreum_S48_bc43__testmultiplegenomes.RAST.CDS.109).
- ATP [cytosol] + H2O [cytosol] + Thiamin [extracellular space] → H+ [cytosol] + ADP [cytosol] + Phosphate [cytosol] + Thiamin [cytosol]. thiamine transport via ABC system (EC 7.6.2.p), encoded by Photobacterium_phosphoreum_S48_bc43__testmultiplegenomes.RAST.CDS.528 and (Photobacterium_phosphoreum_S48_bc43__testmultiplegenomes.RAST.CDS.529 or Photobacterium_phosphoreum_S48_bc43__testmultiplegenomes.RAST.CDS.530) and Photobacterium_phosphoreum_S48_bc43__testmultiplegenomes.RAST.CDS.526.
- H+ [extracellular space] + Thiamin [extracellular space] ⇌ H+ [cytosol] + Thiamin [cytosol]. Thiamine transporter, encoded by unknown gene.
- ATP [cytosol] + H2O [cytosol] + Glycine betaine [extracellular space] → H+ [cytosol] + ADP [cytosol] + Phosphate [cytosol] + Glycine betaine [cytosol]. Glycine betaine transport via ABC system (EC 3.A.1.12.-), encoded by Photobacterium_phosphoreum_S48_bc43__testmultiplegenomes.RAST.CDS.3801 or Photobacterium_phosphoreum_S48_bc43__testmultiplegenomes.RAST.CDS.3803 or Photobacterium_phosphoreum_S48_bc43__testmultiplegenomes.RAST.CDS.3802.
- Glycine betaine [extracellular space] + H+ [extracellular space] ⇌ H+ [cytosol] + Glycine betaine [cytosol]. Glycine betaine transport via proton symport reversible (EC 2.A.1.6.-), encoded by Photobacterium_phosphoreum_S48_bc43__testmultiplegenomes.RAST.CDS.2030 or Photobacterium_phosphoreum_S48_bc43__testmultiplegenomes.RAST.CDS.4821 or Photobacterium_phosphoreum_S48_bc43__testmultiplegenomes.RAST.CDS.3741 or Photobacterium_phosphoreum_S48_bc43__testmultiplegenomes.RAST.CDS.4822 or Photobacterium_phosphoreum_S48_bc43__testmultiplegenomes.RAST.CDS.3740 or Photobacterium_phosphoreum_S48_bc43__testmultiplegenomes.RAST.CDS.3484 or Photobacterium_phosphoreum_S48_bc43__testmultiplegenomes.RAST.CDS.3739.
- ATP [cytosol] + H2O [cytosol] + D-Methionine [extracellular space] → H+ [cytosol] + ADP [cytosol] + Phosphate [cytosol] + D-Methionine [cytosol]. D methionine transport via ABC system (EC 7.4.2.j), encoded by Photobacterium_phosphoreum_S48_bc43__testmultiplegenomes.RAST.CDS.2872 and Photobacterium_phosphoreum_S48_bc43__testmultiplegenomes.RAST.CDS.2873.
- ATP [cytosol] + H2O [cytosol] + cbl3 [extracellular space] → H+ [cytosol] + ADP [cytosol] + Phosphate [cytosol] + cbl3 [cytosol]. Vitamin ABC transport, encoded by Photobacterium_phosphoreum_S48_bc43__testmultiplegenomes.RAST.CDS.650 or Photobacterium_phosphoreum_S48_bc43__testmultiplegenomes.RAST.CDS.1573 or Photobacterium_phosphoreum_S48_bc43__testmultiplegenomes.RAST.CDS.1574.
- ATP [cytosol] + H2O [cytosol] + Fe(III)dicitrate [extracellular space] → H+ [cytosol] + ADP [cytosol] + Phosphate [cytosol] + Fe(III)dicitrate [cytosol]. FeIIIdicitrate ABC transport (EC 3.6.3.34, 7.2.2.r), encoded by Photobacterium_phosphoreum_S48_bc43__testmultiplegenomes.RAST.CDS.3948.
- ATP [cytosol] + H2O [cytosol] + Iron (Fe3+) [extracellular space] → H+ [cytosol] + ADP [cytosol] + Phosphate [cytosol] + Iron (Fe3+) [cytosol]. ATP phosphohydrolase ferric ion transporting (EC 3.6.3.30, 7.2.2.e), encoded by unknown gene.
- H+ [extracellular space] + Uracil [extracellular space] ⇌ H+ [cytosol] + Uracil [cytosol]. Uracil permease (EC 2.A.40.-.-), encoded by Photobacterium_phosphoreum_S48_bc43__testmultiplegenomes.RAST.CDS.2846 or Photobacterium_phosphoreum_S48_bc43__testmultiplegenomes.RAST.CDS.2846.
- H+ [extracellular space] + Hypoxanthine [extracellular space] ⇌ H+ [cytosol] + Hypoxanthine [cytosol]. TRANS RXNBWI 115572cemaizeexpHYPOXANTHINE, encoded by Photobacterium_phosphoreum_S48_bc43__testmultiplegenomes.RAST.CDS.3451.
- H+ [extracellular space] + Xanthine [extracellular space] ⇌ H+ [cytosol] + Xanthine [cytosol]. TRANS RXN 206ce (EC 2.A.40.-.-), encoded by (Photobacterium_phosphoreum_S48_bc43__testmultiplegenomes.RAST.CDS.3 or Photobacterium_phosphoreum_S48_bc43__testmultiplegenomes.RAST.CDS.3490 or Photobacterium_phosphoreum_S48_bc43__testmultiplegenomes.RAST.CDS.4) or (Photobacterium_phosphoreum_S48_bc43__testmultiplegenomes.RAST.CDS.3 or Photobacterium_phosphoreum_S48_bc43__testmultiplegenomes.RAST.CDS.4).
- Deoxycytidine [extracellular space] + H+ [extracellular space] ⇌ H+ [cytosol] + Deoxycytidine [cytosol]. Transport of deoxycytidine extracellular, encoded by Photobacterium_phosphoreum_S48_bc43__testmultiplegenomes.RAST.CDS.754 or Photobacterium_phosphoreum_S48_bc43__testmultiplegenomes.RAST.CDS.3858 or Photobacterium_phosphoreum_S48_bc43__testmultiplegenomes.RAST.CDS.2237 or Photobacterium_phosphoreum_S48_bc43__testmultiplegenomes.RAST.CDS.2907 or Photobacterium_phosphoreum_S48_bc43__testmultiplegenomes.RAST.CDS.2278.
- 2 H+ [cytosol] + Sodium [extracellular space] ⇌ 2 H+ [extracellular space] + Sodium [cytosol]. TRANS RXNBWI 115525cemaizeexpNA plus, encoded by Photobacterium_phosphoreum_S48_bc43__testmultiplegenomes.RAST.CDS.1807 or (Photobacterium_phosphoreum_S48_bc43__testmultiplegenomes.RAST.CDS.2834 or Photobacterium_phosphoreum_S48_bc43__testmultiplegenomes.RAST.CDS.2835) or Photobacterium_phosphoreum_S48_bc43__testmultiplegenomes.RAST.CDS.4564 or Photobacterium_phosphoreum_S48_bc43__testmultiplegenomes.RAST.CDS.4564 or Photobacterium_phosphoreum_S48_bc43__testmultiplegenomes.RAST.CDS.232 or (Photobacterium_phosphoreum_S48_bc43__testmultiplegenomes.RAST.CDS.1242 and Photobacterium_phosphoreum_S48_bc43__testmultiplegenomes.RAST.CDS.1728) or Photobacterium_phosphoreum_S48_bc43__testmultiplegenomes.RAST.CDS.1242 or (Photobacterium_phosphoreum_S48_bc43__testmultiplegenomes.RAST.CDS.193 or Photobacterium_phosphoreum_S48_bc43__testmultiplegenomes.RAST.CDS.194) or (Photobacterium_phosphoreum_S48_bc43__testmultiplegenomes.RAST.CDS.698 or Photobacterium_phosphoreum_S48_bc43__testmultiplegenomes.RAST.CDS.699) or Photobacterium_phosphoreum_S48_bc43__testmultiplegenomes.RAST.CDS.1073 or Photobacterium_phosphoreum_S48_bc43__testmultiplegenomes.RAST.CDS.1071 or Photobacterium_phosphoreum_S48_bc43__testmultiplegenomes.RAST.CDS.1074 or Photobacterium_phosphoreum_S48_bc43__testmultiplegenomes.RAST.CDS.1072 or Photobacterium_phosphoreum_S48_bc43__testmultiplegenomes.RAST.CDS.4855 or (Photobacterium_phosphoreum_S48_bc43__testmultiplegenomes.RAST.CDS.3159 or Photobacterium_phosphoreum_S48_bc43__testmultiplegenomes.RAST.CDS.3160) or (Photobacterium_phosphoreum_S48_bc43__testmultiplegenomes.RAST.CDS.3429 or Photobacterium_phosphoreum_S48_bc43__testmultiplegenomes.RAST.CDS.3430).
- L-Alanine [extracellular space] + Sodium [extracellular space] → L-Alanine [cytosol] + Sodium [cytosol]. Alanine Sodium symporter, encoded by Photobacterium_phosphoreum_S48_bc43__testmultiplegenomes.RAST.CDS.1600 or Photobacterium_phosphoreum_S48_bc43__testmultiplegenomes.RAST.CDS.676 or Photobacterium_phosphoreum_S48_bc43__testmultiplegenomes.RAST.CDS.1599.
- L-Alanine [extracellular space] + H+ [extracellular space] ⇌ H+ [cytosol] + L-Alanine [cytosol]. TRANS RXNBWI 115637cemaizeexpL ALPHA ALANINE, encoded by Photobacterium_phosphoreum_S48_bc43__testmultiplegenomes.RAST.CDS.1599 or Photobacterium_phosphoreum_S48_bc43__testmultiplegenomes.RAST.CDS.676 or Photobacterium_phosphoreum_S48_bc43__testmultiplegenomes.RAST.CDS.1600.
- L-Aspartate [extracellular space] + H+ [extracellular space] ⇌ H+ [cytosol] + L-Aspartate [cytosol]. TRANS RXNBWI 115637cemaizeexpL ASPARTATE, encoded by Photobacterium_phosphoreum_S48_bc43__testmultiplegenomes.RAST.CDS.2249 or Photobacterium_phosphoreum_S48_bc43__testmultiplegenomes.RAST.CDS.2250 or Photobacterium_phosphoreum_S48_bc43__testmultiplegenomes.RAST.CDS.1326.
- ATP [cytosol] + H2O [cytosol] + L-Methionine [extracellular space] → H+ [cytosol] + ADP [cytosol] + Phosphate [cytosol] + L-Methionine [cytosol]. nonpolar amino acid transporting ATPase (EC 3.6.3.22), encoded by (Photobacterium_phosphoreum_S48_bc43__testmultiplegenomes.RAST.CDS.2873 and Photobacterium_phosphoreum_S48_bc43__testmultiplegenomes.RAST.CDS.2872) or (Photobacterium_phosphoreum_S48_bc43__testmultiplegenomes.RAST.CDS.2871 or Photobacterium_phosphoreum_S48_bc43__testmultiplegenomes.RAST.CDS.2870 or Photobacterium_phosphoreum_S48_bc43__testmultiplegenomes.RAST.CDS.4753).
- D-Glucose [extracellular space] + Phosphoenolpyruvate [cytosol] → Pyruvate [cytosol] + D-Glucose 6-phosphate [cytosol]. D glucose transport via PEP Pyr PTS, encoded by (Photobacterium_phosphoreum_S48_bc43__testmultiplegenomes.RAST.CDS.975 or Photobacterium_phosphoreum_S48_bc43__testmultiplegenomes.RAST.CDS.3511 or Photobacterium_phosphoreum_S48_bc43__testmultiplegenomes.RAST.CDS.3510) or (Photobacterium_phosphoreum_S48_bc43__testmultiplegenomes.RAST.CDS.375 or Photobacterium_phosphoreum_S48_bc43__testmultiplegenomes.RAST.CDS.4135 or Photobacterium_phosphoreum_S48_bc43__testmultiplegenomes.RAST.CDS.2402 or Photobacterium_phosphoreum_S48_bc43__testmultiplegenomes.RAST.CDS.374 or Photobacterium_phosphoreum_S48_bc43__testmultiplegenomes.RAST.CDS.373) or Photobacterium_phosphoreum_S48_bc43__testmultiplegenomes.RAST.CDS.974 or Photobacterium_phosphoreum_S48_bc43__testmultiplegenomes.RAST.CDS.4091 or Photobacterium_phosphoreum_S48_bc43__testmultiplegenomes.RAST.CDS.976 or (Photobacterium_phosphoreum_S48_bc43__testmultiplegenomes.RAST.CDS.375 or Photobacterium_phosphoreum_S48_bc43__testmultiplegenomes.RAST.CDS.4135 or Photobacterium_phosphoreum_S48_bc43__testmultiplegenomes.RAST.CDS.373 or Photobacterium_phosphoreum_S48_bc43__testmultiplegenomes.RAST.CDS.2402 or Photobacterium_phosphoreum_S48_bc43__testmultiplegenomes.RAST.CDS.374).
- 2 Phosphate [cytosol] + D-Glucose 6-phosphate [extracellular space] ⇌ 2 Phosphate [extracellular space] + D-Glucose 6-phosphate [cytosol]. Glucose 6 phosphate transport via phosphate antiport, encoded by Photobacterium_phosphoreum_S48_bc43__testmultiplegenomes.RAST.CDS.3549.
- H+ [extracellular space] + L-Leucine [extracellular space] ⇌ H+ [cytosol] + L-Leucine [cytosol]. TRANS RXNBWI 115637cemaizeexpLEU, encoded by Photobacterium_phosphoreum_S48_bc43__testmultiplegenomes.RAST.CDS.363.
- H+ [extracellular space] + L-Isoleucine [extracellular space] ⇌ H+ [cytosol] + L-Isoleucine [cytosol]. TRANS RXNBWI 115637cemaizeexpILE, encoded by Photobacterium_phosphoreum_S48_bc43__testmultiplegenomes.RAST.CDS.363.
- Folate [extracellular space] + H+ [extracellular space] ⇌ H+ [cytosol] + Folate [cytosol]. folate transport via proton simport, encoded by unknown gene.
- H+ [extracellular space] + L-Histidine [extracellular space] ⇌ H+ [cytosol] + L-Histidine [cytosol]. TRANS RXNBWI 115637cemaizeexpHIS, encoded by unknown gene.
- H+ [extracellular space] + L-Threonine [extracellular space] ⇌ H+ [cytosol] + L-Threonine [cytosol]. TRANS RXNBWI 115637cemaizeexpTHR, encoded by unknown gene.
- H+ [extracellular space] + L-Tyrosine [extracellular space] ⇌ H+ [cytosol] + L-Tyrosine [cytosol]. TRANS RXNBWI 115637cemaizeexpTYR (EC 2.A.3.1.-), encoded by Photobacterium_phosphoreum_S48_bc43__testmultiplegenomes.RAST.CDS.2273 or Photobacterium_phosphoreum_S48_bc43__testmultiplegenomes.RAST.CDS.4011 or Photobacterium_phosphoreum_S48_bc43__testmultiplegenomes.RAST.CDS.4012 or Photobacterium_phosphoreum_S48_bc43__testmultiplegenomes.RAST.CDS.2274 or Photobacterium_phosphoreum_S48_bc43__testmultiplegenomes.RAST.CDS.1348 or Photobacterium_phosphoreum_S48_bc43__testmultiplegenomes.RAST.CDS.1347.
- H+ [extracellular space] + L-Phenylalanine [extracellular space] ⇌ H+ [cytosol] + L-Phenylalanine [cytosol]. TRANS RXNBWI 115637cemaizeexpPHE (EC 2.A.3.1.-), encoded by unknown gene.
- H+ [extracellular space] + L-Serine [extracellular space] ⇌ H+ [cytosol] + L-Serine [cytosol]. TRANS RXNBWI 115637cemaizeexpSER (EC 2.A.42.-.-), encoded by Photobacterium_phosphoreum_S48_bc43__testmultiplegenomes.RAST.CDS.1128 or Photobacterium_phosphoreum_S48_bc43__testmultiplegenomes.RAST.CDS.2632 or Photobacterium_phosphoreum_S48_bc43__testmultiplegenomes.RAST.CDS.2791 or Photobacterium_phosphoreum_S48_bc43__testmultiplegenomes.RAST.CDS.2633 or Photobacterium_phosphoreum_S48_bc43__testmultiplegenomes.RAST.CDS.1420 or Photobacterium_phosphoreum_S48_bc43__testmultiplegenomes.RAST.CDS.2790 or Photobacterium_phosphoreum_S48_bc43__testmultiplegenomes.RAST.CDS.1637 or Photobacterium_phosphoreum_S48_bc43__testmultiplegenomes.RAST.CDS.1638 or Photobacterium_phosphoreum_S48_bc43__testmultiplegenomes.RAST.CDS.1129.
- Nicotinate [extracellular space] ⇌ Nicotinate [cytosol]. Nicotinate transport Plasma membrane, encoded by unknown gene.
- H+ [cytosol] + Phosphate [cytosol] → H+ [extracellular space] + Phosphate [extracellular space]. Inorganic phosphate transporter (EC 2.A.20.-.-), encoded by Photobacterium_phosphoreum_S48_bc43__testmultiplegenomes.RAST.CDS.565 or Photobacterium_phosphoreum_S48_bc43__testmultiplegenomes.RAST.CDS.564.
- 3 Sodium [extracellular space] + Phosphate [extracellular space] → Phosphate [cytosol] + 3 Sodium [cytosol]. phosphate transport inout via three Na plus symporter (EC 2.A.58.-.-), encoded by Photobacterium_phosphoreum_S48_bc43__testmultiplegenomes.RAST.CDS.696 or Photobacterium_phosphoreum_S48_bc43__testmultiplegenomes.RAST.CDS.697.
- H2O [extracellular space] ⇌ H2O [cytosol]. TRANS RXNBWI 115401cemaizeexpOH, encoded by Photobacterium_phosphoreum_S48_bc43__testmultiplegenomes.RAST.CDS.2331 or Photobacterium_phosphoreum_S48_bc43__testmultiplegenomes.RAST.CDS.2332.
- Ammonium [extracellular space] ⇌ Ammonium [cytosol]. TRANS RXN 173ce, encoded by Photobacterium_phosphoreum_S48_bc43__testmultiplegenomes.RAST.CDS.3115 or Photobacterium_phosphoreum_S48_bc43__testmultiplegenomes.RAST.CDS.3114.
- CO2 [extracellular space] ⇌ CO2 [cytosol]. CO2 transporter via diffusion, encoded by unknown gene.
- O2 [extracellular space] → O2 [cytosol]. TRANS RXNAVI 26568ce, encoded by unknown gene.
- Acetate [extracellular space] + H+ [extracellular space] ⇌ H+ [cytosol] + Acetate [cytosol]. acetate reversible transport via proton symport (EC 2.A.1.13.-), encoded by Photobacterium_phosphoreum_S48_bc43__testmultiplegenomes.RAST.CDS.1415 or Photobacterium_phosphoreum_S48_bc43__testmultiplegenomes.RAST.CDS.1416.
- 2-Oxoglutarate [extracellular space] + H+ [extracellular space] ⇌ H+ [cytosol] + 2-Oxoglutarate [cytosol]. Transport of a ketoglutarate extracellular (EC 2.A.1.6.-), encoded by Photobacterium_phosphoreum_S48_bc43__testmultiplegenomes.RAST.CDS.4397.
- D-Alanine [extracellular space] + H+ [extracellular space] ⇌ H+ [cytosol] + D-Alanine [cytosol]. D alanine transport via proton symport (EC 2.A.3.1.-), encoded by Photobacterium_phosphoreum_S48_bc43__testmultiplegenomes.RAST.CDS.1599 or Photobacterium_phosphoreum_S48_bc43__testmultiplegenomes.RAST.CDS.676 or Photobacterium_phosphoreum_S48_bc43__testmultiplegenomes.RAST.CDS.1600.
- L-Arabinose [extracellular space] + H+ [extracellular space] ⇌ H+ [cytosol] + L-Arabinose [cytosol]. L arabinose transport via proton symport, encoded by Photobacterium_phosphoreum_S48_bc43__testmultiplegenomes.RAST.CDS.4638.
- L-Asparagine [extracellular space] + H+ [extracellular space] ⇌ H+ [cytosol] + L-Asparagine [cytosol]. TRANS RXNBWI 115637cemaizeexpASN, encoded by unknown gene.